# Glycerolipid metabolism - Geobacter metallireducens
KEGG pathway gme00561
Organism: Geobacter metallireducens (Prokaryotes > Bacteria > Thermodesulfobacteriota > Geobacter)
The steps and any description are KEGG's general ones. This genome's genes are matched to them by orthology.
Class: Metabolism > Lipid metabolism

Reactions:
* 1-Acyl-sn-glycerol 3-phosphate => Phosphatidate. Phosphatidate + CoA <=> 1-Acyl-sn-glycerol 3-phosphate + Acyl-CoA (R02241, EC 2.3.1.51). Catalysed by 1-acyl-sn-glycerol-3-phosphate acyltransferase: Gmet_0363, Gmet_0934.
* Glycerol => sn-Glycerol 3-phosphate. ATP + Glycerol <=> ADP + sn-Glycerol 3-phosphate (R00847, EC 2.7.1.30). Catalysed by glycerol kinase: glpK (Gmet_1676).
* Acyl phosphate + sn-Glycerol 3-phosphate => 1-Acyl-sn-glycerol 3-phosphate. Acyl phosphate + sn-Glycerol 3-phosphate <=> 1-Acyl-sn-glycerol 3-phosphate + Orthophosphate (R12241, EC 2.3.1.275). Catalysed by acyl phosphate:glycerol-3-phosphate acyltransferase: plsY (Gmet_3020).
* 1,2-Diacyl-sn-glycerol => Phosphatidate. ATP + 1,2-Diacyl-sn-glycerol <=> ADP + Phosphatidate (R02240, EC 2.7.1.107). Catalysed by diacylglycerol kinase (ATP): Gmet_2369.
* 1,2-Diacyl-sn-glycerol => 1,2-Diacyl-3-alpha-D-glucosyl-sn-glycerol. UDP-glucose + 1,2-Diacyl-sn-glycerol <=> UDP + 1,2-Diacyl-3-alpha-D-glucosyl-sn-glycerol (R10850, EC 2.4.1.337). Catalysed by 1,2-diacylglycerol 3-alpha-glucosyltransferase: Gmet_1496.
* Acyl-[acyl-carrier protein] => Acyl phosphate. Acyl-[acyl-carrier protein] + Orthophosphate <=> Acyl phosphate + Acyl-carrier protein (R12240, EC 2.3.1.274). Catalysed by phosphate acyltransferase: plsX (Gmet_1598).
